Organism: Trifolium pratense
Source: MapMan bin assignment (PLAZA 5.0)

Genes assigned to this bin (4):
TPR.G5674, TPR.G31890, TPR.G35636, TPR.G29867

MapMan bin: Chromatin organisation > post-translational histone modification > histone lysine methylation > class-V histone methyltransferase (Suvar)
Identifier: 12.3.3.6
Parent bin: Chromatin organisation > post-translational histone modification > histone lysine methylation
